# Galactose metabolism - Spiroplasma taiwanense
KEGG pathway stai00052
Organism: Spiroplasma taiwanense (Prokaryotes > Bacteria > Mycoplasmatota > Spiroplasma)
Derived from the reference map by orthology, which does not show that the pathway is active here.
Class: Metabolism > Carbohydrate metabolism

Reactions:
* D-Tagatose 6-phosphate <=> D-Tagatose 1,6-bisphosphate. D-Tagatose 6-phosphate + ATP <=> D-Tagatose 1,6-bisphosphate + ADP (R03236, EC 2.7.1.11). Catalysed by 6-phosphofructokinase 1: pfkA (STAIW_v1c02190).
* D-Tagatose 6-phosphate <=> D-Tagatose 1,6-bisphosphate. CTP + D-Tagatose 6-phosphate <=> CDP + D-Tagatose 1,6-bisphosphate (R03237, EC 2.7.1.11). Catalysed by 6-phosphofructokinase 1: pfkA.
* D-Tagatose 6-phosphate <=> D-Tagatose 1,6-bisphosphate. UTP + D-Tagatose 6-phosphate <=> UDP + D-Tagatose 1,6-bisphosphate (R03238, EC 2.7.1.11). Catalysed by 6-phosphofructokinase 1: pfkA.
* D-Tagatose 6-phosphate <=> D-Tagatose 1,6-bisphosphate. ITP + D-Tagatose 6-phosphate <=> IDP + D-Tagatose 1,6-bisphosphate (R03239, EC 2.7.1.11). Catalysed by 6-phosphofructokinase 1: pfkA.
* alpha-D-Glucose <=> alpha-D-Glucose 6-phosphate. ATP + alpha-D-Glucose <=> ADP + alpha-D-Glucose 6-phosphate (R01786, EC 2.7.1.2). Catalysed by glucokinase: glk (STAIW_v1c02280), glk (STAIW_v1c06870), STAIW_v1c07950.
* Lactose => Lactose 6'-phosphate. Protein N(pi)-phospho-L-histidine + Lactose <=> Protein histidine + Lactose 6'-phosphate (R04393, EC 2.7.1.207). Catalysed by lactose PTS system EIIA component: celC (STAIW_v1c07630).
* D-Glucose 1-phosphate <=> alpha-D-Glucose 6-phosphate (R00959, EC 5.4.2.2). Catalysed by phosphoglucomutase: manB (STAIW_v1c03120).
* D-Galactosamine 6-phosphate => D-Tagatose 6-phosphate. D-Galactosamine 6-phosphate + H2O <=> D-Tagatose 6-phosphate + Ammonia (R08365, EC 3.5.99.-). Catalysed by D-galactosamine 6-phosphate deaminase/isomerase: STAIW_v1c07600.
